Protein biosynthesis > ribosome biogenesis > large ribosomal subunit (LSU) > LSU processome > pre-60S ribosomal subunit nuclear export
Fragaria vesca, MapMan bin assignment (PLAZA 5.0)

Identifier: 17.1.2.2.2
Parent bin: Protein biosynthesis > ribosome biogenesis > large ribosomal subunit (LSU) > LSU processome
Child terms with annotated genes: Protein biosynthesis > ribosome biogenesis > large ribosomal subunit (LSU) > LSU processome > pre-60S ribosomal subunit nuclear export > NOC export complexes (4); Protein biosynthesis > ribosome biogenesis > large ribosomal subunit (LSU) > LSU processome > pre-60S ribosomal subunit nuclear export > export factor (ARX1) (1); Protein biosynthesis > ribosome biogenesis > large ribosomal subunit (LSU) > LSU processome > pre-60S ribosomal subunit nuclear export > export factor (Bud20) (1); Protein biosynthesis > ribosome biogenesis > large ribosomal subunit (LSU) > LSU processome > pre-60S ribosomal subunit nuclear export > ATP-dependent export factor (MDN1) (1); Protein biosynthesis > ribosome biogenesis > large ribosomal subunit (LSU) > LSU processome > pre-60S ribosomal subunit nuclear export > export factor (NMD3) (2); Protein biosynthesis > ribosome biogenesis > large ribosomal subunit (LSU) > LSU processome > pre-60S ribosomal subunit nuclear export > export factor (MRT4) (1)

Protein biosynthesis > ribosome biogenesis > large ribosomal subunit (LSU) > LSU processome > pre-60S ribosomal subunit nuclear export > NOC export complexes (4):
FvH4_2g10660, FvH4_3g15370, FvH4_3g44260, FvH4_6g35460

Protein biosynthesis > ribosome biogenesis > large ribosomal subunit (LSU) > LSU processome > pre-60S ribosomal subunit nuclear export > export factor (ARX1) (1):
- FvH4_6g11120

Protein biosynthesis > ribosome biogenesis > large ribosomal subunit (LSU) > LSU processome > pre-60S ribosomal subunit nuclear export > export factor (Bud20) (1):
FvH4_6g16440

Protein biosynthesis > ribosome biogenesis > large ribosomal subunit (LSU) > LSU processome > pre-60S ribosomal subunit nuclear export > ATP-dependent export factor (MDN1) (1):
- FvH4_6g34300

Protein biosynthesis > ribosome biogenesis > large ribosomal subunit (LSU) > LSU processome > pre-60S ribosomal subunit nuclear export > export factor (NMD3) (2):
- FvH4_4g00390
- FvH4_1g26190

Protein biosynthesis > ribosome biogenesis > large ribosomal subunit (LSU) > LSU processome > pre-60S ribosomal subunit nuclear export > export factor (MRT4) (1):
FvH4_5g30060
